UDP-L-rhamnose Biosynthesis in Ostreococcus lucimarinus

Organism: Ostreococcus lucimarinus. PlantSEED functional roles with their genes and reactions; genes were assigned by protein similarity to curated Arabidopsis enzymes.

UDP-glucose 4,6-dehydratase (EC 4.2.1.76)
  genes: 33729, 28493, 28436
  UDP-glucose => H2O + UDP-4-oxo-6-deoxy-D-glucose
UDP-4-dehydro-rhamnose reductase (EC 1.1.1.-)
  genes: 33729, 28493, 28436
  NADPH + H+ + UDP-4-oxo-6-deoxy-D-glucose <=> NADP + UDP-L-rhamnose

Class: Carbohydrates

MetaCyc pathways covered: UDP-β-L-rhamnose biosynthesis